Pathway: Glycosphingolipid biosynthesis - ganglio series - Spathaspora passalidarum
KEGG pathway spaa00604
Organism: Spathaspora passalidarum (Eukaryotes > Fungi > Ascomycetes > Pichiomycetes)
The steps and any description are KEGG's general ones. This genome's genes are matched to them by orthology.
Class: Metabolism > Glycan biosynthesis and metabolism

Reactions:
* GM2 => GM3. GM2 + H2O <=> GM3 + N-Acetyl-D-galactosamine (R06004, EC 3.2.1.52). Catalysed by hexosaminidase: SPAPADRAFT_61209.

Other genes on the map:
* SPAPADRAFT_58867: hypothetical protein [K03372; EC 2.3.1.-]
